Organism: Actinidia chinensis
Source: MapMan bin assignment (PLAZA 5.0)

Methylesterase (50):
Actinidia01025, Actinidia02539, Actinidia03166, Actinidia03287, Actinidia05018, Actinidia05531, Actinidia06151, Actinidia06802, Actinidia08313, Actinidia08647, Actinidia09834, Actinidia09835, Actinidia12200, Actinidia12377, Actinidia12509, Actinidia13569, Actinidia14279, Actinidia14428, Actinidia16831, Actinidia16832, Actinidia18000, Actinidia18001, Actinidia18042, Actinidia18711, Actinidia21349,
Actinidia21371, Actinidia21436, Actinidia21503, Actinidia21837, Actinidia21838, Actinidia22805, Actinidia24425, Actinidia24427, Actinidia25012, Actinidia25015, Actinidia26642, Actinidia26946, Actinidia31545, Actinidia31786, Actinidia32069, Actinidia32648, Actinidia33516, Actinidia34216, Actinidia35390, Actinidia35544, Actinidia36641, Actinidia37700, Actinidia39608, Actinidia39609, Actinidia39610

Methylesterase inhibitor (2):
Actinidia18487, Actinidia18484

MapMan bin: Cell wall organisation > pectin > homogalacturonan > modification and degradation
Identifier: 21.3.1.2
Parent bin: Cell wall organisation > pectin > homogalacturonan
Child terms with annotated genes: Cell wall organisation > pectin > homogalacturonan > modification and degradation > pectin methylesterase (50); Cell wall organisation > pectin > homogalacturonan > modification and degradation > pectin methylesterase inhibitor (2)
